Biosynthesis of unsaturated fatty acids - Cryptococcus depauperatus
KEGG pathway cdep01040
Organism: Cryptococcus depauperatus (Eukaryotes > Fungi > Basidiomycetes > Tremellomycetes)
Projected from a reference pathway through KEGG orthologs, so not all of it need apply to this organism.
Class: Metabolism > Lipid metabolism

beta-Oxidation, peroxisome, VLCFA (module M00861, partly present):
Step 1: (6Z,9Z,12Z,15Z,18Z,21Z)-Tetracosahexaenoyl-CoA => (2E,6Z,9Z,12Z,15Z,18Z,21Z)-Tetracosaheptaenoyl-CoA. (6Z,9Z,12Z,15Z,18Z,21Z)-Tetracosahexaenoyl-CoA + Oxygen <=> (2E,6Z,9Z,12Z,15Z,18Z,21Z)-Tetracosaheptaenoyl-CoA + Hydrogen peroxide (R07934, EC 1.3.3.6). Catalysed by acyl-CoA oxidase: L203_101257 (91085470).
Step 2: (2E,6Z,9Z,12Z,15Z,18Z,21Z)-Tetracosaheptaenoyl-CoA => (3R,6Z,9Z,12Z,15Z,18Z,21Z)-3-Hydroxytetracosahexaenoyl-CoA. Reaction R07935. No gene is listed for this step.
Step 3: (3R,6Z,9Z,12Z,15Z,18Z,21Z)-3-Hydroxytetracosahexaenoyl-CoA => (6Z,9Z,12Z,15Z,18Z,21Z)-3-Oxotetracosahexaenoyl-CoA. Reaction R07936. No gene is listed for this step.
Step 4: (6Z,9Z,12Z,15Z,18Z,21Z)-3-Oxotetracosahexaenoyl-CoA => (4Z,7Z,10Z,13Z,16Z,19Z)-Docosahexaenoyl-CoA. (4Z,7Z,10Z,13Z,16Z,19Z)-Docosahexaenoyl-CoA + Acetyl-CoA <=> CoA + (6Z,9Z,12Z,15Z,18Z,21Z)-3-Oxotetracosahexaenoyl-CoA (R07937, EC 2.3.1.16). Catalysed by acetyl-CoA acyltransferase 1: L203_103737 (91087947).
Step 5: New starting compound: (6Z,9Z,12Z,15Z,18Z)-Tetracosapentaenoyl-CoA => (2E,6Z,9Z,12Z,15Z,18Z)-Tetracosahexaenoyl-CoA. (6Z,9Z,12Z,15Z,18Z)-Tetracosapentaenoyl-CoA + Oxygen <=> (2E,6Z,9Z,12Z,15Z,18Z)-Tetracosahexaenoyl-CoA + Hydrogen peroxide (R07950, EC 1.3.3.6). Catalysed by acyl-CoA oxidase: L203_101257.
Step 6: (2E,6Z,9Z,12Z,15Z,18Z)-Tetracosahexaenoyl-CoA => (3R,6Z,9Z,12Z,15Z,18Z)-3-Hydroxytetracosapentaenoyl-CoA. Reaction R07951. No gene is listed for this step.
Step 7: (3R,6Z,9Z,12Z,15Z,18Z)-3-Hydroxytetracosapentaenoyl-CoA => (6Z,9Z,12Z,15Z,18Z)-3-Oxotetracosapentaenoyl-CoA. Reaction R07952. No gene is listed for this step.
Step 8: (6Z,9Z,12Z,15Z,18Z)-3-Oxotetracosapentaenoyl-CoA => (4Z,7Z,10Z,13Z,16Z)-Docosapentaenoyl-CoA. (4Z,7Z,10Z,13Z,16Z)-Docosapentaenoyl-CoA + Acetyl-CoA <=> CoA + (6Z,9Z,12Z,15Z,18Z)-3-Oxotetracosapentaenoyl-CoA (R07953, EC 2.3.1.16). Catalysed by acetyl-CoA acyltransferase 1: L203_103737.

Further reactions:
- 3-Oxostearoyl-CoA + NADPH + H+ => NADP+ + 3-Hydroxyoctadecanoyl-CoA. 3-Oxostearoyl-CoA + NADPH + H+ <=> 3-Hydroxyoctadecanoyl-CoA + NADP+ (R07759, EC 1.1.1.330). Catalysed by 17beta-estradiol 17-dehydrogenase / very-long-chain 3-oxoacyl-CoA reductase: L203_102918 (91087129).
- 3-Hydroxyoctadecanoyl-CoA => (2E)-Octadecenoyl-CoA. 3-Hydroxyoctadecanoyl-CoA <=> (2E)-Octadecenoyl-CoA + H2O (R07760, EC 4.2.1.134). Catalysed by very-long-chain (3R)-3-hydroxyacyl-CoA dehydratase: L203_102208 (91086420).
- NADPH + H+ + (2E)-Octadecenoyl-CoA => Stearoyl-CoA. (2E)-Octadecenoyl-CoA + NADPH + H+ <=> Stearoyl-CoA + NADP+ (R07761, EC 1.3.1.93). Catalysed by very-long-chain enoyl-CoA reductase: L203_102093 (91086305).
- Stearoyl-CoA => Oleoyl-CoA. Stearoyl-CoA + 2 Ferrocytochrome b5 + Oxygen + 2 H+ <=> Oleoyl-CoA + 2 Ferricytochrome b5 + 2 H2O (R02222, EC 1.14.19.1). Catalysed by stearoyl-CoA desaturase (Delta-9 desaturase): L203_104617 (91088827).
- Links Oleoyl-CoA and Linoleoyl-CoA. Oleoyl-CoA + 2 Ferrocytochrome b5 + Oxygen + 2 H+ <=> Linoleoyl-CoA + 2 Ferricytochrome b5 + 2 H2O (R11043, EC 1.14.19.6). Catalysed by omega-6 fatty acid desaturase / acyl-lipid omega-6 desaturase (Delta-12 desaturase): L203_100154 (91084370).
- Palmitoyl-CoA => Palmitoleoyl-CoA. Palmitoyl-CoA + 2 Ferrocytochrome b5 + Oxygen + 2 H+ <=> Palmitoleoyl-CoA + 2 Ferricytochrome b5 + 2 H2O (R12173, EC 1.14.19.1). Catalysed by stearoyl-CoA desaturase (Delta-9 desaturase): L203_104617.
